TCA cycle in Oricola thermophila MEBiC13590

Genome GCF_013358405.1 (Alphaproteobacteria); 14 of 16 orthologous groups present.

- GltA, Citrate synthase (COG0372; EC 2.3.3.16): HTY61_RS06395 (WP_175276007.1, 429 aa)
  oxaloacetate + acetyl-CoA + H2O = citrate + CoA + H(+)
- AcnA, Aconitase A (COG1048; EC 4.2.1.3): HTY61_RS16320 (WP_175277795.1, 896 aa)
  citrate = D-threo-isocitrate
- Icd, Isocitrate dehydrogenase (COG0538; EC 1.1.1.42): HTY61_RS05905 (WP_175275925.1, 404 aa)
  D-threo-isocitrate + NADP(+) = 2-oxoglutarate + CO2 + NADPH
- LeuB, Isocitrate dehydrogenase (COG0473; EC 1.1.1.42): HTY61_RS11905 (WP_175276999.1, 384 aa), HTY61_RS16075 (WP_175277751.1, 368 aa)
  D-threo-isocitrate + NADP(+) = 2-oxoglutarate + CO2 + NADPH
- SucA, 2-oxoglutarate dehydrogenase complex, dehydrogenase (E1) component (COG0567; EC 1.2.4.2): HTY61_RS16590 (WP_175277845.1, 996 aa)
  N(6)-[(R)-lipoyl]-L-lysyl-[protein] + 2-oxoglutarate + H(+) = N(6)-[(R)-S(8)-succinyldihydrolipoyl]-L-lysyl-[protein] + CO2
- SucD, Succinyl-CoA synthetase, alpha subunit (COG0074; EC 6.2.1.5): HTY61_RS16585 (WP_175277844.1, 306 aa)
  succinate + ATP + CoA = succinyl-CoA + ADP + phosphate
- SucC, Succinyl-CoA synthetase, beta subunit (COG0045; EC 6.2.1.5): HTY61_RS16575 (WP_175277842.1, 398 aa)
  succinate + ATP + CoA = succinyl-CoA + ADP + phosphate
- SdhA, Succinate dehydrogenase, flavoprotein subunit (COG1053; EC 1.3.5.1): HTY61_RS11925 (WP_175277003.1, 471 aa), HTY61_RS16690 (WP_175277865.1, 614 aa)
  a quinone + succinate = fumarate + a quinol
- SdhB/FrdB, Succinate dehydrogenase, Fe-S protein subunit (COG0479; EC 1.3.5.1): HTY61_RS16700 (WP_175277867.1, 259 aa)
  a quinone + succinate = fumarate + a quinol
- TtdA, Fumarate hydratase class I, N-terminal domain (COG1951; EC 4.2.1.2): HTY61_RS03790 (WP_175275549.1, 538 aa)
  (S)-malate = fumarate + H2O
- FumA, Fumarate hydratase class I, C-terminal domain (COG1838; EC 4.2.1.2): HTY61_RS03790 (WP_175275549.1, 538 aa)
  (S)-malate = fumarate + H2O
- FumC, Fumarase hydratase, class II (COG0114; EC 4.2.1.2): HTY61_RS12610 (WP_175277129.1, 461 aa)
  (S)-malate = fumarate + H2O
- Mdh, Malate dehydrogenase (COG0039; EC 1.1.1.37): HTY61_RS16570 (WP_175277841.1, 320 aa)
  (S)-malate + NAD(+) = oxaloacetate + NADH + H(+)
- AllD, Malate dehydrogenase (COG2055; EC 1.1.1.37): HTY61_RS04075 (WP_175275600.1, 359 aa), HTY61_RS17775 (WP_175278054.1, 352 aa)
  (S)-malate + NAD(+) = oxaloacetate + NADH + H(+)
Not found in this genome: AcnB (COG1049), IcdM (COG2838)
